Organism: Gallus gallus. Proteins placed by automatic annotation (unreviewed entries).

Member: methylenetetrahydrofolate reductase (NADPH) (EC 1.5.1.53); methylenetetrahydrofolate reductase [NAD(P)H] (EC 1.5.1.20). Genes: E1BXL1
  (6S)-5-methyl-5,6,7,8-tetrahydrofolate + NADP(+) = (6R)-5,10-methylene-5,6,7,8-tetrahydrofolate + NADPH + H(+) [RHEA:19817]
Member: methenyltetrahydrofolate cyclohydrolase (EC 3.5.4.9); formate--tetrahydrofolate ligase (EC 6.3.4.3). Genes: RCJMB04_29j22 (Q5ZI76)
  (6R)-5,10-methenyltetrahydrofolate + H2O = (6R)-10-formyltetrahydrofolate + H(+) [RHEA:23700]
  (6S)-5,6,7,8-tetrahydrofolate + formate + ATP = (6R)-10-formyltetrahydrofolate + ADP + phosphate [RHEA:20221]

Pathway: tetrahydrofolate interconversion (one-carbon metabolism) in Gallus gallus.
